Organism: Eucalyptus grandis
Source: MapMan bin assignment (PLAZA 5.0)

Genes assigned to this bin (1):
- LOC104449200 (pentatricopeptide repeat-containing protein At1g09900)

MapMan bin: RNA processing > organelle machinery > pre-mRNA splicing > plastidial RNA splicing > group-II intron splicing > splicing factor (WSL4)
Identifier: 16.11.4.1.1.11
Parent bin: RNA processing > organelle machinery > pre-mRNA splicing > plastidial RNA splicing > group-II intron splicing
